UDP-N-acetyl-alpha-D-glucosamine biosynthesis in Sparus aurata

Class: Nucleotide-sugar biosynthesis. Proteins placed by automatic annotation (unreviewed entries).

Sub-pathway: N-acetyl-alpha-D-glucosamine 1-phosphate from alpha-D-glucosamine 6-phosphate (route I)
Step 1 of 2: glucosamine-phosphate N-acetyltransferase (EC 2.3.1.4). Genes: gnpnat1 (A0A671VEH9)
  D-glucosamine 6-phosphate + acetyl-CoA = N-acetyl-D-glucosamine 6-phosphate + CoA + H(+) [RHEA:10292]
Step 2 of 2: phosphoacetylglucosamine mutase (EC 5.4.2.3). Genes: pgm3 (A0A671WXV4)
  N-acetyl-alpha-D-glucosamine 1-phosphate = N-acetyl-D-glucosamine 6-phosphate [RHEA:23804]

Sub-pathway: alpha-D-glucosamine 6-phosphate from D-fructose 6-phosphate
Step 1 of 1: glutamine--fructose-6-phosphate transaminase (isomerizing) (EC 2.6.1.16). Genes: LOC115581277 (A0A671UJ77), gfpt2 (A0A671WFI5)
  D-fructose 6-phosphate + L-glutamine = D-glucosamine 6-phosphate + L-glutamate [RHEA:13237]
